Photosystem I in Sediminibacterium TEGAF015

Genome GCF_025997995.1 (Bacteroidota); 2 of 17 orthologous groups present.

- Ycf3, Photosystem I assembly protein Ycf3, contains TPR repeats (COG5713): TEGAF0_RS13245 (WP_264898935.1, 636 aa)
- Ycf37, Photosystem I assembly protein Ycf37, contains TPR repeats (COG5714): TEGAF0_RS03470 (WP_264900071.1, 770 aa), TEGAF0_RS13245 (WP_264898935.1, 636 aa)
Not found in this genome: PsaA (COG5701), PsaB (COG5702), PsaC (COG5703), PsaD (COG5704), PsaE (COG5705), PsaF (COG5706), PsaI (COG5707), PsaJ (COG5708), PsaK (COG5709), PsaL (COG5710), PsaM (COG5711), Ycf4 (COG5712), Ycf33 (COG5715), LHCA5 (COG5743), PsaX (COG5745)
